Chromatin organisation > DNA methylation > RNA-independent DNA methylation > BRAT1-BRP1 anti-silencing regulator complex > component BRAT1
Marchantia polymorpha, MapMan bin assignment (MapMan store resource 538)

Identifier: 12.5.2.6.1
Parent bin: Chromatin organisation > DNA methylation > RNA-independent DNA methylation > BRAT1-BRP1 anti-silencing regulator complex

Genes assigned to this bin (1):
- mapoly0028s0109
